Organism: Digitaria exilis
Source: MapMan bin assignment (PLAZA 5.0)

Genes assigned to this bin (5):
Dexi7A01G0012620, Dexi7B01G0013400, Dexi7A01G0012640, Dexi7B01G0013410, Dexi7B01G0013420

MapMan bin: Amino acid metabolism > degradation > threonine > threonine aldolase
Identifier: 4.2.5.1
Parent bin: Amino acid metabolism > degradation > threonine
